A KEGG organism pathway
Organism: Vibrio neptunius (Prokaryotes > Bacteria > other Gammaproteobacteria > Vibrio)
Projected from a reference pathway through KEGG orthologs, so not all of it need apply to this organism.
Only part of this genome's gene assignments is listed here.

Interactions and regulation (reference wiring, genes placed by orthology):
Key: -> activation, -| inhibition, => induced expression, =| repressed expression, --- binding, -+- dissociation, ..> indirect effect, -/- lost interaction, ... state change.
KW548_14150 [cheA]/KW548_20480 [cheA] -> KW548_14145 [cheB]; KW548_05975 [cheV] (phosphorylation)
KW548_14145 [cheB] -> KW548_07330 [mcp]/KW548_09875 [mcp]/KW548_20040 [mcp] (demethylation, inhibition)
KW548_07330 [mcp]/KW548_09875 [mcp]/KW548_20040 [mcp] -> KW548_14150 [cheA]/KW548_20480 [cheA]
KW548_05980 [cheR]/KW548_20500 [cheR] -> KW548_07330 [mcp]/KW548_09875 [mcp]/KW548_20040 [mcp] (methylation, inhibition)
the complex of fliN + fliM + fliG/KW548_06815 [fliG] ..> the complex of motA/pomA + KW548_06640 [motB]/KW548_14585 [motB]
Maltose -> malE
D-Ribose -> rbsB/KW548_15245 [rbsB]/KW548_20345 [rbsB]

Genes:
KW548_05980: protein-glutamate O-methyltransferase [K00575; EC 2.1.1.80]
KW548_20500: protein-glutamate O-methyltransferase CheR [K00575; EC 2.1.1.80]
KW548_06815: flagellar motor switch protein FliG [K02410]
fliG (KW548_14410): flagellar motor switch protein FliG [K02410]
fliM (KW548_14380): flagellar motor switch protein FliM [K02416]
fliN (KW548_06785): flagellar motor switch protein FliN [K02417]
fliN (KW548_14375): flagellar motor switch protein FliN [K02417]
motA (KW548_06645): flagellar motor stator protein MotA [K02556]
pomA (KW548_14590): flagellar motor protein PomA [K02556]
KW548_06640: OmpA family protein [K02557]
KW548_14585: flagellar motor protein MotB [K02557]
KW548_07330: methyl-accepting chemotaxis protein [K03406]
KW548_09875: methyl-accepting chemotaxis protein [K03406]
KW548_20040: cache domain-containing protein [K03406]
KW548_14150: chemotaxis protein CheA [K03407; EC 2.7.13.3]
KW548_20480: chemotaxis protein CheA [K03407; EC 2.7.13.3]
KW548_14145: chemotaxis response regulator protein-glutamate methylesterase [K03412; EC 3.1.1.61, 3.5.1.44]
KW548_05975: chemotaxis protein CheV [K03415]
malE (KW548_17975): maltose/maltodextrin ABC transporter substrate-binding protein MalE [K10108]
KW548_15245: substrate-binding domain-containing protein [K10439]
rbsB (KW548_18100): ribose ABC transporter substrate-binding protein RbsB [K10439]
KW548_20345: substrate-binding domain-containing protein [K10439]

The pathway described above: Bacterial chemotaxis - Vibrio neptunius
KEGG pathway vnp02030
Class: Cellular Processes > Cell motility
